A KEGG organism pathway
Organism: Puccinia triticina (wheat leaf rust) (Eukaryotes > Fungi > Basidiomycetes > Pucciniomycetes)
Genes are placed on KEGG's reference pathway by orthology. The organism may not use every step.

Reactions
* L-Methionine => S-Adenosyl-L-methionine. Orthophosphate + Diphosphate + S-Adenosyl-L-methionine <=> ATP + L-Methionine + H2O (R00177, EC 2.5.1.6). Catalysed by S-adenosylmethionine synthetase: PtA15_18A446, PtA15_1A62.
* cis-beta-D-Glucosyl-2-hydroxycinnamate => cis-2-Hydroxycinnamate. cis-beta-D-Glucosyl-2-hydroxycinnamate + H2O <=> cis-2-Hydroxycinnamate + D-Glucose (R04998, EC 3.2.1.21). Catalysed by beta-glucosidase: PtA15_1A55, PtA15_1A56.
* 3-Dehydroshikimate => 3,5-Dehydroshikimate. 3-Dehydroshikimate + NADP+ <=> 3,5-Dehydroshikimate + NADPH + H+ (R12885, EC 1.1.1.25). Catalysed by pentafunctional AROM polypeptide: PtA15_15A405.

The pathway described above: Biosynthesis of various plant secondary metabolites - Puccinia triticina (wheat leaf rust)
KEGG pathway ptrc00999
Class: Metabolism > Biosynthesis of other secondary metabolites
